Organism: Deinococcus grandis. Proteins placed by automatic annotation (unreviewed entries).

Other members. Genes: lspA (DEIGR_100002, A0A100HG47), lspA (DEIGR_320080, A0A100HMX4), lspA (DEIGR_3100100, A0A117DS11)

Pathway: lipoprotein biosynthesis (signal peptide cleavage) (protein modification) in Deinococcus grandis.
